Target: FBXL12
Organism: Homo sapiens
Evidence: text mining, prediction, high-throughput screens or automatic expansion of pathway diagrams; not curated as such by hand
Identifier: Q9NXK8
Protein name: F-box/LRR-repeat protein 12

Text-mined or predicted regulation:
- E2F4 (Transcription factor E2F4) regulates transcription of FBXL12 [HTRIdb, PAZAR, DoRothEA confidence D; PMID 17531812]
- EGR1 (Early growth response protein 1) regulates transcription of FBXL12 [PAZAR, DoRothEA confidence D; PMID 20690147]
- Transcription factors without a cited paper, each regulates transcription of FBXL12: CTCF, FOS, HNF4A, STAT1 [PAZAR, DoRothEA confidence D]; ELK1, HMGN3, KLF5, MXI1, NR2C2, ZBTB11 [ReMap, DoRothEA confidence D]; ETS1 [JASPAR, PAZAR, DoRothEA confidence C]